Organism: Catellatospora methionotrophica. Proteins placed by automatic annotation (unreviewed entries).

Other members. Genes: acuC (Cme02nite_63440, A0A8J3LBS2)

Pathway: acetoin degradation (ketone degradation) in Catellatospora methionotrophica.
